# Solute transport > carrier-mediated transport > MOP superfamily > MATE family > metabolite transporter (EDS5)

Organism: Musa acuminata
Source: MapMan bin assignment (PLAZA 5.0)

Genes assigned to this bin (1):
- Ma01_g09630

Identifier: 24.2.4.1.2
Parent bin: Solute transport > carrier-mediated transport > MOP superfamily > MATE family
